# ectodermal dysplasia 10A

Organism: Mus musculus
Source: Rat Genome Database disease ontology annotations
Evidence codes: ISO sequence orthology

A hypohidrotic ectodermal dysplasia that has material basis in heterozygous mutation in the EDAR gene on chromosome 2q13.

Genes annotated directly (2):
- Edar (ectodysplasin-A receptor): ISO from CTD; ISO from OMIM; ISO PMID:10431241
- Edaradd (EDAR associated via death domain): ISO from CTD; ISO from ClinVar PMID:20222921

Identifier: DOID:0111663
Synonyms: anhidrotic ectodermal dysplasia 3; autosomal dominant ectodermal dysplasia-10A; autosomal dominant ectodermal dysplasia 10A, hypohidrotic/hair/tooth type; AUTOSOMAL DOMINANT HYPOHIDROTIC ECTODERMAL DYSPLASIA; AUTOSOMAL DOMINANT HYPOHIDROTIC ECTODERMAL DYSPLASIA SYNDROME; ECTD10A
Parent terms: is a autosomal dominant disease; is a hypohidrotic ectodermal dysplasia
